A KEGG organism pathway
Organism: Alnus glutinosa (common alder) (Eukaryotes > Plants > Eudicots > Birch family)
Genes are placed on KEGG's reference pathway by orthology. The organism may not use every step.

## Reaction sequence 1
1. Uracil <=> 5,6-Dihydrouracil. 5,6-Dihydrouracil + NADP+ <=> Uracil + NADPH + H+ (R00978, EC 1.3.1.2). Catalysed by dihydropyrimidine dehydrogenase (NADP+): 133866870.
2. 5,6-Dihydrouracil <=> 3-Ureidopropionate. 5,6-Dihydrouracil + H2O <=> 3-Ureidopropionate (R02269, EC 3.5.2.2). Catalysed by dihydropyrimidinase: 133877402.
3. 3-Ureidopropionate <=> beta-Alanine. 3-Ureidopropionate + H2O <=> beta-Alanine + CO2 + Ammonia (R00905, EC 3.5.1.6). Catalysed by beta-ureidopropionase: 133882202.
4. New starting compound: Thymine => (R)-5,6-Dihydrothymine. (R)-5,6-Dihydrothymine + NADP+ <=> Thymine + NADPH + H+ (R01415, EC 1.3.1.2). Catalysed by dihydropyrimidine dehydrogenase (NADP+): 133866870.
5. (R)-5,6-Dihydrothymine => (R)-3-Ureidoisobutyrate. (R)-5,6-Dihydrothymine + H2O <=> (R)-3-Ureidoisobutyrate (R03055, EC 3.5.2.2). Catalysed by dihydropyrimidinase: 133877402.
6. (R)-3-Ureidoisobutyrate => (R)-3-Amino-2-methylpropanoate. (R)-3-Ureidoisobutyrate + H2O <=> (R)-3-Amino-2-methylpropanoate + CO2 + Ammonia (R04666, EC 3.5.1.6). Catalysed by beta-ureidopropionase: 133882202.

## Reaction sequence 2
1. Propanoyl-CoA <=> Propenoyl-CoA. Propanoyl-CoA + Oxygen <=> Propenoyl-CoA + Hydrogen peroxide (R12356, EC 1.3.3.6). Catalysed by acyl-CoA oxidase: 133854879, 133856526, 133861212, 133874030.
2. Propenoyl-CoA <=> 3-Hydroxypropionyl-CoA. 3-Hydroxypropionyl-CoA <=> Propenoyl-CoA + H2O (R03045, EC 4.2.1.17). Catalysed by enoyl-CoA hydratase: 133868816.
3. 3-Hydroxypropionyl-CoA <=> 3-Hydroxypropanoate. 3-Hydroxypropanoate + CoA <=> 3-Hydroxypropionyl-CoA + H2O (R03158, EC 3.1.2.4). Catalysed by 3-hydroxyisobutyryl-CoA hydrolase: 133857154, 133861883, 133871805, 133879224, 133880169, 133880297, 133880683.
4. 3-Hydroxypropanoate <=> 3-Oxopropanoate. 3-Hydroxypropanoate + NAD+ <=> 3-Oxopropanoate + NADH + H+ (R01608, EC 1.1.1.59). Catalysed by 3-hydroxyisobutyrate/3-hydroxypropionate dehydrogenase: 133869806.
5. 3-Oxopropanoate => Acetyl-CoA. 3-Oxopropanoate + CoA + NAD+ <=> Acetyl-CoA + CO2 + NADH + H+ (R00705, EC 1.2.1.18, 1.2.1.27). Catalysed by malonate-semialdehyde dehydrogenase (acetylating) / methylmalonate-semialdehyde dehydrogenase: 133851332, 133881644, 133881854. Alternatively: 3-Oxopropanoate + CoA + NADP+ <=> Acetyl-CoA + CO2 + NADPH + H+ (R00706, EC 1.2.1.18). Catalysed by malonate-semialdehyde dehydrogenase (acetylating) / methylmalonate-semialdehyde dehydrogenase: 133851332, 133881644, 133881854.

## Further reactions
  beta-Alanine => Pantothenate. ATP + (R)-Pantoate + beta-Alanine <=> AMP + Diphosphate + Pantothenate (R02473, EC 6.3.2.1). Catalysed by pantoate--beta-alanine ligase: 133856937.
  L-Aspartate => beta-Alanine. L-Aspartate <=> beta-Alanine + CO2 (R00489, EC 4.1.1.15). Catalysed by glutamate decarboxylase: 133858741, 133859462, 133865997.
  Malonyl-CoA => Acetyl-CoA. Malonyl-CoA <=> Acetyl-CoA + CO2 (R00233, EC 4.1.1.9). Catalysed by malonyl-CoA decarboxylase: 133869874.
  Spermine => Spermidine + 3-Aminopropanal. Spermine + Oxygen + H2O <=> Spermidine + 3-Aminopropanal + Hydrogen peroxide (R09076, EC 1.5.3.16, 1.5.3.17). Catalysed by spermine oxidase: 133856941; polyamine oxidase: 133880521; polyamine oxidase: 133859486, 133861605.
  3-Aminopropanal => beta-Alanine. 3-Aminopropanal + NAD+ + H2O <=> beta-Alanine + NADH + H+ (R00904, EC 1.2.1.3). Catalysed by aldehyde dehydrogenase (NAD+): 133851237, 133857059, 133859818, 133865583, 133866810, 133874958, 133878262, 133879857; aldehyde dehydrogenase family 7 member A1: 133857180.
  Spermidine => 1,3-Diaminopropane + 4-Aminobutyraldehyde. Spermidine + Oxygen + H2O <=> 1,3-Diaminopropane + 4-Aminobutyraldehyde + Hydrogen peroxide (R01914, EC 1.5.3.14). Catalysed by polyamine oxidase: 133880521.
  4-Aminobutyraldehyde => 4-Aminobutanoate. 4-Aminobutyraldehyde + NAD+ + H2O <=> 4-Aminobutanoate + NADH + H+ (R02549, EC 1.2.1.3). Catalysed by aldehyde dehydrogenase (NAD+): 133851237, 133857059, 133859818, 133865583, 133866810, 133874958, 133878262, 133879857; aldehyde dehydrogenase family 7 member A1: 133857180.
  1,3-Diaminopropane => 3-Aminopropanal. 1,3-Diaminopropane + Oxygen + H2O <=> 3-Aminopropanal + Ammonia + Hydrogen peroxide (R03139, EC 1.4.3.21). Catalysed by primary-amine oxidase: 133855052, 133860379, 133866108, 133874768, 133882417, 133882434, 133882452.
  Spermidine => 3-Aminopropanal. Spermidine + Oxygen + H2O <=> Putrescine + 3-Aminopropanal + Hydrogen peroxide (R09077, EC 1.5.3.17). Catalysed by polyamine oxidase: 133859486, 133861605.

Name of this pathway: beta-Alanine metabolism - Alnus glutinosa (common alder)
KEGG pathway aglu00410
Class: Metabolism > Metabolism of other amino acids

## Modules complete in this genome
  Pyrimidine degradation, uracil => beta-alanine, thymine => 3-aminoisobutanoate (M00046)
